Glycerophospholipid metabolism - Enterococcus avium
KEGG pathway eav00564
Organism: Enterococcus avium (Prokaryotes > Bacteria > Bacilli > Enterococcus)
Projected from a reference pathway through KEGG orthologs, so not all of it need apply to this organism.
Class: Metabolism > Lipid metabolism

## Reactions
Phosphatidate => CDP-diacylglycerol. CTP + Phosphatidate <=> Diphosphate + CDP-diacylglycerol (R01799, EC 2.7.7.41). Catalysed by phosphatidate cytidylyltransferase: EH197_18305.
1,2-Diacyl-sn-glycerol => Phosphatidate. ATP + 1,2-Diacyl-sn-glycerol <=> ADP + Phosphatidate (R02240, EC 2.7.1.107). Catalysed by diacylglycerol kinase (ATP): EH197_04155, EH197_16125.
sn-Glycero-3-phosphocholine => sn-Glycerol 3-phosphate + Choline. sn-Glycero-3-phosphocholine + H2O <=> Choline + sn-Glycerol 3-phosphate (R01030, EC 3.1.4.46). Catalysed by glycerophosphoryl diester phosphodiesterase: EH197_01275, EH197_12915, EH197_16600.
sn-Glycerol 3-phosphate <=> Glycerone phosphate. sn-Glycerol 3-phosphate + NAD+ <=> Glycerone phosphate + NADH + H+ (R00842, EC 1.1.1.94). Catalysed by glycerol-3-phosphate dehydrogenase (NAD(P)+): EH197_10725.
1-Acyl-sn-glycerol 3-phosphate => Phosphatidate. Phosphatidate + CoA <=> 1-Acyl-sn-glycerol 3-phosphate + Acyl-CoA (R02241, EC 2.3.1.51). Catalysed by 1-acyl-sn-glycerol-3-phosphate acyltransferase: EH197_11845.
sn-Glycerol 3-phosphate <=> Glycerone phosphate. sn-Glycerol 3-phosphate + NADP+ <=> Glycerone phosphate + NADPH + H+ (R00844, EC 1.1.1.94). Catalysed by glycerol-3-phosphate dehydrogenase (NAD(P)+): EH197_10725.
sn-Glycerol 3-phosphate <=> Glycerone phosphate. sn-Glycerol 3-phosphate + Oxygen <=> Glycerone phosphate + Hydrogen peroxide (R00846, EC 1.1.3.21). Catalysed by alpha-glycerophosphate oxidase: glpO (EH197_02230).
sn-Glycerol 3-phosphate <=> Glycerone phosphate. sn-Glycerol 3-phosphate + FAD <=> Glycerone phosphate + FADH2 (R00848, EC 1.1.5.3). Catalysed by glycerol-3-phosphate dehydrogenase: EH197_14920.
sn-Glycerol 3-phosphate => 1-Acyl-sn-glycerol 3-phosphate. Acyl phosphate + sn-Glycerol 3-phosphate <=> 1-Acyl-sn-glycerol 3-phosphate + Orthophosphate (R12241, EC 2.3.1.275). Catalysed by acyl phosphate:glycerol-3-phosphate acyltransferase: plsY (EH197_14365).
Ethanolamine <=> Acetaldehyde. Ethanolamine <=> Acetaldehyde + Ammonia (R00749, EC 4.3.1.7). Catalysed by ethanolamine ammonia-lyase large subunit: eutB (EH197_15335); ethanolamine ammonia-lyase small subunit: eutC (EH197_15340); ethanolamine utilization protein EutA: eutA (EH197_15330).
sn-Glycero-3-phosphoethanolamine => Ethanolamine + sn-Glycerol 3-phosphate. sn-Glycero-3-phosphoethanolamine + H2O <=> Ethanolamine + sn-Glycerol 3-phosphate (R01470, EC 3.1.4.46). Catalysed by glycerophosphoryl diester phosphodiesterase: EH197_01275, EH197_12915, EH197_16600.
CDP-diacylglycerol => Phosphatidylglycerophosphate. CDP-diacylglycerol + sn-Glycerol 3-phosphate <=> CMP + Phosphatidylglycerophosphate (R01801, EC 2.7.8.5). Catalysed by CDP-diacylglycerol---glycerol-3-phosphate 3-phosphatidyltransferase: pgsA (EH197_01360).
CDP-diacylglycerol + Phosphatidylglycerol => Cardiolipin. Phosphatidylglycerol + CDP-diacylglycerol <=> Cardiolipin + CMP (R02030, EC 2.7.8.41). Catalysed by cardiolipin synthase (CMP-forming): EH197_11780.
Phosphatidylglycerol => Cardiolipin. 2 Phosphatidylglycerol <=> Cardiolipin + Glycerol (R07390, EC 2.7.8.-). Catalysed by cardiolipin synthase A/B: cls (EH197_08465), cls (EH197_10650), cls (EH197_15180).
